Organism: Petunia axillaris
Source: MapMan bin assignment (PLAZA 5.0)

Genes assigned to this bin (2):
- Peaxi162Scf00006g00426
- Peaxi162Scf00402g00013

MapMan bin: Photosynthesis > photophosphorylation > linear electron flow > ferredoxin electron carrier activities > non-NADP-reduction-targeted ferredoxin (FdC)
Identifier: 1.1.5.1.2
Parent bin: Photosynthesis > photophosphorylation > linear electron flow > ferredoxin electron carrier activities
